Organism: Quercus lobata
Source: MapMan bin assignment (PLAZA 5.0)

Genes assigned to this bin (1):
- ATNUG2 (GTP-binding family protein)

MapMan bin: Protein biosynthesis > ribosome biogenesis > large ribosomal subunit (LSU) > LSU processome > pre-60S ribosomal subunit nuclear assembly > regulatory GTPase (NUG2)
Identifier: 17.1.2.2.1.15
Parent bin: Protein biosynthesis > ribosome biogenesis > large ribosomal subunit (LSU) > LSU processome > pre-60S ribosomal subunit nuclear assembly
